Organism: Lottiidibacillus patelloidae. Proteins placed by automatic annotation (unreviewed entries).

Member: phosphatidylglycerol--prolipoprotein diacylglyceryl transferase (EC 2.5.1.145). Genes: lgt (CIB95_12285, A0A263BS52)
  L-cysteinyl-[prolipoprotein] + a 1,2-diacyl-sn-glycero-3-phospho-(1'-sn-glycerol) = an S-1,2-diacyl-sn-glyceryl-L-cysteinyl-[prolipoprotein] + sn-glycerol 1-phosphate + H(+) [RHEA:56712]

Pathway: lipoprotein biosynthesis (diacylglyceryl transfer) (protein modification) in Lottiidibacillus patelloidae.
